CTP biosynthesis via de novo pathway in Candidatus Naiadarchaeum limnaeum

Class: Pyrimidine metabolism. Proteins placed by automatic annotation (unreviewed entries).

Sub-pathway: UDP from UMP (UMPK route)
Step 1 of 1: UMP kinase (EC 2.7.4.22). Genes: pyrH (H1016_05545, A0A832XJR7)
  UMP + ATP = UDP + ADP [RHEA:24400]

Sub-pathway: CTP from UDP
Step 2 of 2: CTP synthase (glutamine hydrolyzing) (EC 6.3.4.2). Genes: pyrG (H1016_01845, A0A832XI46)
  UTP + L-glutamine + ATP + H2O = CTP + L-glutamate + ADP + phosphate + 2 H(+) [RHEA:26426]
  UTP + NH4(+) + ATP = CTP + ADP + phosphate + 2 H(+) [RHEA:16597]
  L-glutamine + H2O = L-glutamate + NH4(+) [RHEA:15889]
